A KEGG organism pathway
Organism: Trichoderma atroviride (Eukaryotes > Fungi > Ascomycetes > Sordariomycetes)
Projected from a reference pathway through KEGG orthologs, so not all of it need apply to this organism.

[Reaction sequence 1]
1. Palmitoyl-CoA => 3-Dehydrosphinganine. Palmitoyl-CoA + L-Serine <=> 3-Dehydrosphinganine + CoA + CO2 (R01281, EC 2.3.1.50). Catalysed by serine palmitoyltransferase: TrAtP1_005480 (25781295), TrAtP1_008030 (25781598).
2. 3-Dehydrosphinganine => Sphinganine. Sphinganine + NADP+ <=> 3-Dehydrosphinganine + NADPH + H+ (R02978, EC 1.1.1.102). Catalysed by 3-dehydrosphinganine reductase: TrAtP1_004847 (25779365).
3. Sphinganine => Dihydroceramide. Acyl-CoA + Sphinganine <=> CoA + Dihydroceramide (R06517, EC 2.3.1.297). Catalysed by very-long-chain ceramide synthase: TrAtP1_012767 (25777862), TrAtP1_012923 (25778484), TrAtP1_005117 (25782673), TrAtP1_005118 (25783643).
4. Dihydroceramide => N-Acylsphingosine. Dihydroceramide + 2 Ferrocytochrome b5 + Oxygen + 2 H+ <=> N-Acylsphingosine + 2 Ferricytochrome b5 + 2 H2O (R06519, EC 1.14.19.17). Catalysed by sphingolipid 4-desaturase/C4-monooxygenase: TrAtP1_007017 (25782435).
5. N-Acylsphingosine => Sphingosine. N-Acylsphingosine + H2O <=> Fatty acid + Sphingosine (R01494, EC 3.5.1.23). Catalysed by neutral ceramidase: TrAtP1_008782 (25776076), TrAtP1_003200 (25780246).

[Reaction sequence 2]
1. Sphingosine => Sphingosine 1-phosphate. Sphingosine + ATP <=> Sphingosine 1-phosphate + ADP (R01926, EC 2.7.1.91). Catalysed by sphingosine kinase: TrAtP1_002966 (25774990).
2. Sphingosine 1-phosphate => Ethanolamine phosphate. Sphingosine 1-phosphate <=> Ethanolamine phosphate + Hexadecenal (R06516, EC 4.1.2.27). Catalysed by sphinganine-1-phosphate aldolase: TrAtP1_010279 (25775025).

[Further reactions]
- N-Acylsphingosine => Glucosylceramide. UDP-glucose + N-Acylsphingosine <=> UDP + Glucosylceramide (R01497, EC 2.4.1.80). Catalysed by ceramide glucosyltransferase: TrAtP1_011704 (25785317).
- Dihydroceramide => Sphinganine. Dihydroceramide + H2O <=> Fatty acid + Sphinganine (R06518, EC 3.5.1.23). Catalysed by dihydroceramidase: TrAtP1_007680 (25776405), TrAtP1_008008 (25779966), TrAtP1_009950 (25785245); neutral ceramidase: TrAtP1_008782, TrAtP1_003200.
- Sphinganine => Sphinganine 1-phosphate. ATP + Sphinganine <=> ADP + Sphinganine 1-phosphate (R02976, EC 2.7.1.91). Catalysed by sphingosine kinase: TrAtP1_002966.
- Sphinganine 1-phosphate => Ethanolamine phosphate. Sphinganine 1-phosphate <=> Ethanolamine phosphate + Hexadecanal (R02464, EC 4.1.2.27). Catalysed by sphinganine-1-phosphate aldolase: TrAtP1_010279.
- Sphinganine 1-phosphate => Sphinganine. Sphinganine 1-phosphate + H2O <=> Sphinganine + Orthophosphate (R06520, EC 3.1.3.4, 3.1.3.-). Catalysed by dihydrosphingosine 1-phosphate phosphatase: TrAtP1_004084 (25785890).
- Sphinganine => Phytosphingosine. Sphinganine + 2 Ferrocytochrome b5 + Oxygen + 2 H+ <=> Phytosphingosine + 2 Ferricytochrome b5 + H2O (R06525, EC 1.14.18.5). Catalysed by sphinganine C4-monooxygenase: TrAtP1_009687 (25775095).
- Phytosphingosine => Phytoceramide. C26-CoA + Phytosphingosine <=> CoA + Phytoceramide (R06527, EC 2.3.1.297). Catalysed by very-long-chain ceramide synthase: TrAtP1_012767, TrAtP1_012923, TrAtP1_005117, TrAtP1_005118.
- Phytoceramide => Phytosphingosine. Phytoceramide + H2O <=> Fatty acid + Phytosphingosine (R06528, EC 3.5.1.23). Catalysed by neutral ceramidase: TrAtP1_008782, TrAtP1_003200.
- Dihydroceramide => Phytoceramide. Dihydroceramide + 2 Ferrocytochrome b5 + Oxygen + 2 H+ <=> Phytoceramide + 2 Ferricytochrome b5 + H2O (R06526, EC 1.14.18.5). Catalysed by sphinganine C4-monooxygenase: TrAtP1_009687.
- Sphingomyelin => N-Acylsphingosine. Sphingomyelin + H2O <=> N-Acylsphingosine + Choline phosphate (R02541, EC 3.1.4.12). Catalysed by sphingomyelin phosphodiesterase: TrAtP1_011539 (25775888); sphingomyelin phosphodiesterase 2: TrAtP1_007922 (25779441).
- Digalactosylceramide => Galactosylceramide. Digalactosylceramide + H2O <=> Galactosylceramide + D-Galactose (R04019, EC 3.2.1.22). Catalysed by alpha-galactosidase: TrAtP1_011411 (25776545), TrAtP1_010689 (25777623), TrAtP1_005776 (25777827), TrAtP1_007697 (25784997), TrAtP1_012356 (25785048), TrAtP1_010724 (25785685), TrAtP1_002692 (25785772).
- Lactosylceramide => Glucosylceramide. Lactosylceramide + H2O <=> Glucosylceramide + D-Galactose (R03355, EC 3.2.1.23). Catalysed by beta-galactosidase: TrAtP1_001710 (25784005).
- Gangliotriaosylceramide-II3 sulfate => Lactosylceramide sulfate. Gangliotriaosylceramide-II3 sulfate + H2O <=> Lactosylceramide sulfate + N-Acetyl-D-galactosamine (R12963, EC 3.2.1.52). Catalysed by hexosaminidase: TrAtP1_003964 (25775463), TrAtP1_002234 (25783900), TrAtP1_013240 (25784344).
- Globoside => alpha-D-Galactosyl-(1->4)-beta-D-galactosyl-(1->4)-beta-D-glucosyl-(1<->1)-ceramide. alpha-D-Galactosyl-(1->4)-beta-D-galactosyl-(1->4)-beta-D-glucosyl-(1<->1)-ceramide + N-Acetyl-D-galactosamine <=> Globoside + H2O (R04184, EC 3.2.1.52). Catalysed by hexosaminidase: TrAtP1_003964, TrAtP1_002234, TrAtP1_013240.
- alpha-D-Galactosyl-(1->4)-beta-D-galactosyl-(1->4)-beta-D-glucosyl-(1<->1)-ceramide => Lactosylceramide. alpha-D-Galactosyl-(1->4)-beta-D-galactosyl-(1->4)-beta-D-glucosyl-(1<->1)-ceramide + H2O <=> D-Galactose + Lactosylceramide (R03618, EC 3.2.1.22). Catalysed by alpha-galactosidase: TrAtP1_011411, TrAtP1_010689, TrAtP1_005776, TrAtP1_007697, TrAtP1_012356, TrAtP1_010724, TrAtP1_002692.
- N-Acetyl-D-galactosaminyl-(N-acetylneuraminyl)-D-galactosyl-D-glucosylceramide => GM3. N-Acetyl-D-galactosaminyl-(N-acetylneuraminyl)-D-galactosyl-D-glucosylceramide + H2O <=> GM3 + N-Acetyl-D-galactosamine (R04586, EC 3.2.1.52). Catalysed by hexosaminidase: TrAtP1_003964, TrAtP1_002234, TrAtP1_013240.
- GA2 => Lactosylceramide. GA2 + H2O <=> Lactosylceramide + N-Acetyl-D-galactosamine (R03492, EC 3.2.1.52). Catalysed by hexosaminidase: TrAtP1_003964, TrAtP1_002234, TrAtP1_013240.

Name of this pathway: Sphingolipid metabolism - Trichoderma atroviride
KEGG pathway tatv00600
Class: Metabolism > Lipid metabolism

[Modules complete in this genome]
- Sphingosine biosynthesis (M00099)
- Sphingosine degradation (M00100)
- Ceramide biosynthesis (M00094)
